AGORA2 Actinomyces johnsonii F0542: Vitamin B2 metabolism
Organism: Actinomyces johnsonii F0542
10 reactions and 9 genes.

reaction | equation | compartment | EC | gene rule | PMID
3,4-Dihydroxy-2-butanone-4-phosphate synthase | D-ribulose 5-phosphate(2-) → 3,4-dihydroxy-2-butanone 4-phosphate + Formate + H+ | cytosol | 4.1.99.12 | HMPREF1979_RS08010 and HMPREF1979_RS08010 | -
Ferroxidase | 4 Fe2+ + 4 H+ + O2 → 4 Fe3+ + 2 H2O | cytosol | 1.16.3.1 | HMPREF1979_RS07820 | -
GTP cyclohydrolase II | GTP + 3 H2O → 2,5-Diamino-6-hydroxy-4-(5-phosphoribosylamino)-pyrimidine + Formate + 2 H+ + Diphosphate | cytosol | 3.5.4.25 | HMPREF1979_RS08010 | -
diaminohydroxyphosphoribosylaminopyrimidine deaminase | 2,5-Diamino-6-hydroxy-4-(5-phosphoribosylamino)-pyrimidine + H2O + H+ → 5-Amino-6-(5-phosphoribosylamino)uracil + Ammonium | cytosol | 3.5.4.26 | HMPREF1979_RS08020 and HMPREF1979_RS08020 | -
5-amino-6-(5-phosphoribosylamino)uracil reductase | 5-Amino-6-(5-phosphoribosylamino)uracil + H+ + NADPH → 5-Amino-6-(5-phosphoribitylamino)uracil + NADP+ | cytosol | 1.1.1.193 | HMPREF1979_RS08020 | -
GTP diphosphokinase | ATP + GTP → AMP + Guanosine 3-diphosphate 5-triphosphate + H+ | cytosol | 2.7.6.5 | HMPREF1979_RS06715 | -
5-Nucleotidase (dTMP) | H2O + NMN → phosphate + N-Ribosylnicotinamide | cytosol | 3.1.3.35, 3.1.3.5, 3.1.3.89 | HMPREF1979_RS01585 or HMPREF1979_RS01595 or HMPREF1979_RS01590 | -
riboflavin synthase | 2 6,7-Dimethyl-8-(1-D-ribityl)lumazine → 4-(1-D-Ribitylamino)-5-aminouracil + Riboflavin | cytosol | 2.5.1.9 | HMPREF1979_RS08015 | -
Riboflavin Kinase | ATP + Riboflavin → ADP + FMN + H+ | cytosol | 2.7.1.26 | HMPREF1979_RS07045 and HMPREF1979_RS07045 | -
FMN Adenylyltransferase | ATP + FMN + H+ → FAD + Diphosphate | cytosol | 2.7.7.2 | HMPREF1979_RS07045 and HMPREF1979_RS07045 | -

Genes: HMPREF1979_RS08020, HMPREF1979_RS08010, HMPREF1979_RS07820, HMPREF1979_RS07045, HMPREF1979_RS06715, HMPREF1979_RS01585, HMPREF1979_RS01595, HMPREF1979_RS01590, HMPREF1979_RS08015